Pyrimidine metabolism in Leeuwenhoekiella marinoflava DSM 3653
Subsystem of EMBL GEMs Leeuwenhoekiella marinoflava DSM 3653, a genome-scale metabolic model of Leeuwenhoekiella marinoflava DSM 3653. It holds 4 reactions and 3 genes.
The model file names no subsystems; reactions are grouped by the subsystem or pathway that their identifiers have in BiGG, VMH, KEGG or MetaCyc, so a group may be only a fragment of its pathway.

- DCMP + H+ + H2O <-> DUMP + Ammonium in the cytosol. DCMP deaminase (EC 3.5.4.12), encoded by WP_073099301.1.
- Cytidine + ITP -> CMP + H+ + IDP in the cytosol. ITP:cytidine 5'-phosphotransferase (EC 2.7.1.48), encoded by WP_073097256.1.
- H+ + IDP + Phosphoenolpyruvate -> ITP + Pyruvate in the cytosol. Pyruvate kinase(5) (EC 2.7.1.40), encoded by WP_073095932.1.
- ITP + Uridine -> H+ + IDP + UMP in the cytosol. Uridine kinase (ITP:Uridine) (EC 2.7.1.48), encoded by WP_073097256.1.